Organism: Cucumis sativus

Inferred computationally, by protein orthology, from the curated rice pathway; names of forms and residue numbers follow that pathway's proteins.

Steps in order:

Reaction 1: 2-dehydro-3-deoxyphosphoheptonate aldolase
Equation: D-erythrose-4-phosphate + H2O + PEP -> 3-deoxy-D-arabino-heptulosonate-7-phosphate + Pi
Takes place in: plastid stroma
Catalyst: 3-deoxy-7-phosphoheptulonate synthase, 3-deoxy-7-phosphoheptulonate synthase activity (EC 2.5.1.54)
Where:
  PEP = phosphonatoenolpyruvate
  3-deoxy-D-arabino-heptulosonate-7-phosphate = 7-phospho-2-dehydro-3-deoxy-D-arabino-heptonic acid
  3-deoxy-7-phosphoheptulonate synthase = any of LOC101220636, LOC101218330, Homologues of phospho-2-dehydro-3-deoxyheptonate aldolase (LOC_OS08G37790.1)
  Homologues of phospho-2-dehydro-3-deoxyheptonate aldolase (LOC_OS08G37790.1) = any of LOC101221603, LOC101207177
Next: step 2

Reaction 2: 3-dehydroquinate synthase
Equation: 3-deoxy-D-arabino-heptulosonate-7-phosphate -> 3DHQ + Pi
Takes place in: plastid stroma
Catalyst: LOC101218240, 3-dehydroquinate synthase activity (EC 4.2.3.4)
Where:
  3DHQ = 3-dehydroquinate
Next: step 3

Reaction 3: 3-dehydroquinate dehydratase
Equation: 3DHQ -> 3-dehydro-shikimate + H2O
Takes place in: plastid stroma
Catalyst: Homologues of bifunctional 3-dehydroquinate dehydratase/shikimate dehydrogenase,chloroplast precursor (LOC_OS01G27750.1), 3-dehydroquinate dehydratase activity (EC 4.2.1.10)
Where:
  3-dehydro-shikimate = 3-dehydroshikimic acid
  Homologues of bifunctional 3-dehydroquinate dehydratase/shikimate dehydrogenase,chloroplast precursor (LOC_OS01G27750.1) = any of LOC101213380, CPC-1
Next: step 4

Reaction 4: Shikimate 5-dehydrogenase
Equation: 3-dehydro-shikimate + NADPH -> SKM + NADP+
Takes place in: plastid stroma
Catalyst: Homologues of bifunctional 3-dehydroquinate dehydratase/shikimate dehydrogenase,chloroplast precursor (LOC_OS01G27750.1), shikimate 3-dehydrogenase (NADP+) activity (EC 1.1.1.25)
Where:
  SKM = shikimic acid
Next: step 5

Reaction 5: shikimate-kinase
Equation: SKM + ATP -> SKMP + ADP
Takes place in: plastid stroma
Catalyst: Shikimate kinase, shikimate kinase activity (EC 2.7.1.71)
Where:
  SKMP = 3-phosphoshikimic acid
  Shikimate kinase = any of Homologues of shikimate kinase (LOC_OS04G54800.1), Homologues of expressed protein//shikimate kinase (LOC_OS02G46220.1), LOC101205056, LOC101203272
  Homologues of shikimate kinase (LOC_OS04G54800.1) = any of LOC101210546, LOC101204463
  Homologues of expressed protein//shikimate kinase (LOC_OS02G46220.1) = any of LOC101213134, LOC101209391
Next: step 6

Reaction 6: 3-phosphoshikimate 1-carboxyvinyltransferase
Equation: SKMP + PEP -> 5-enolpyruvyl-shikimate-3-phosphate + Pi
Takes place in: plastid stroma
Catalyst: LOC101215568, 3-phosphoshikimate 1-carboxyvinyltransferase activity (EC 2.5.1.19)
Where:
  5-enolpyruvyl-shikimate-3-phosphate = 5-O-(1-carboxyvinyl)-3-phosphoshikimic acid
Next: step 7

Reaction 7: Chorismate synthase
Equation: 5-enolpyruvyl-shikimate-3-phosphate + Pi -> CRSM
Takes place in: plastid stroma
Catalyst: LOC101205929, chorismate synthase activity (EC 4.2.3.5)
Where:
  CRSM = chorismic acid

Genes (15): CPC-1, LOC101203272, LOC101204463, LOC101205056, LOC101205929, LOC101207177, LOC101209391, LOC101210546, LOC101213134, LOC101213380, LOC101215568, LOC101218240, LOC101218330, LOC101220636, LOC101221603

Pathway: Chorismate biosynthesis
Plant Reactome R-CSA-1119430; GO: chorismate biosynthetic process (GO:0009423)

Parent pathway: Amino acid biosynthesis